Mycobactin biosynthesis in Cellulomonas humilata

Class: Siderophore biosynthesis. Proteins placed by automatic annotation (unreviewed entries).

Other members. Genes: HP550_19035 (A0A7Y6A413), HP550_19050 (A0A7Y6A5P5)
